Glycolysis in Ctenopharyngodon idella

Class: Carbohydrate degradation. Proteins placed by automatic annotation (unreviewed entries).

Sub-pathway: D-glyceraldehyde 3-phosphate and glycerone phosphate from D-glucose
Step 1 of 4: hexokinase (EC 2.7.1.1); glucokinase (EC 2.7.1.2); mannokinase (EC 2.7.1.7). Genes: GK (D3WGD5)
  D-glucose + ATP = D-glucose 6-phosphate + ADP + H(+) [RHEA:17825]
  a D-hexose + ATP = a D-hexose 6-phosphate + ADP + H(+) [RHEA:22740]
  D-fructose + ATP = D-fructose 6-phosphate + ADP + H(+) [RHEA:16125]
  D-mannose + ATP = D-mannose 6-phosphate + ADP + H(+) [RHEA:11028]
Step 2 of 4: glucose-6-phosphate isomerase (EC 5.3.1.9). Genes: pgi (Q6SXN2)
  alpha-D-glucose 6-phosphate = beta-D-fructose 6-phosphate [RHEA:11816]
Step 3 of 4: 6-phosphofructokinase (EC 2.7.1.11). Genes: PFK (A0A142G5I6)
  beta-D-fructose 6-phosphate + ATP = beta-D-fructose 1,6-bisphosphate + ADP + H(+) [RHEA:16109]
Step 4 of 4: fructose-bisphosphate aldolase (EC 4.1.2.13). Genes: A0A161BXA8, A0A162BDB6, A0A162BDC4
  beta-D-fructose 1,6-bisphosphate = D-glyceraldehyde 3-phosphate + dihydroxyacetone phosphate [RHEA:14729]

Sub-pathway: pyruvate from D-glyceraldehyde 3-phosphate
Step 2 of 5: phosphoglycerate kinase (EC 2.7.2.3). Genes: Q8AY84
  (2R)-3-phosphoglycerate + ATP = (2R)-3-phospho-glyceroyl phosphate + ADP [RHEA:14801]
Step 5 of 5: pyruvate kinase (EC 2.7.1.40). Genes: S4TBE7, PK-like (A0A126FC30), PK (A0A142G5I7), PKMb (A0A1L1YNZ8)
  pyruvate + ATP = phosphoenolpyruvate + ADP + H(+) [RHEA:18157]
